APOC3
Organism: Bos taurus
Protein name: Apolipoprotein C-III

Receptors in cell-cell communication lists:
LDLR (Low-density lipoprotein receptor): listed by ConnectomeDB2025; inferred from the human pair; PMID 27400128
LRP1: listed by ConnectomeDB2025; inferred from the human pair; PMID 27400128